Tyrosine metabolism in Acidovorax radicis N35
Subsystem of EMBL GEMs Acidovorax radicis N35, a genome-scale metabolic model of Acidovorax radicis N35. It holds 7 reactions and 6 genes.
The model file names no subsystems; reactions are grouped by the subsystem or pathway that their identifiers have in BiGG, VMH, KEGG or MetaCyc, so a group may be only a fragment of its pathway.

1. 4 Hydroxyphenylpyruvateoxygen oxidoreductase, EC 1.13.11.27
   3-(4-Hydroxyphenyl)pyruvate + O2 -> CO2 + Homogentisate  (cytosol)
   Genes: WP_010462666.1

2. Homogentisateoxygen 1 2 oxidoreductase  decyclizing, EC 1.13.11.5
   O2 + Homogentisate -> H+ + 4 Maleylacetoacetate  (cytosol)

3. Maleylacetoacetate isomerase, EC 5.2.1.2
   4 Maleylacetoacetate -> 4 Fumarylacetoacetate  (cytosol)
   Genes: WP_010458928.1 or WP_010466284.1

4. Fumarylacetoacetase, EC 3.7.1.2
   H2O + 4 Fumarylacetoacetate -> Acetoacetate + Fumarate + H+  (cytosol)

5. 5 carboxymethyl 2 hydroxymuconate delta isomerase, EC 5.3.3.10
   5-Carboxymethyl-2-hydroxymuconate -> 5-Carboxy-2-oxohept-3-enedioate  (cytosol)

6. 2-hydroxyhepta-2,4-diene-1,7-dioate isomerase
   2-Hydroxyhepta-2-4-dienedioate <-> 2-Oxohept-3-ene-1,7-dioate  (cytosol)
   Genes: WP_010460995.1 or WP_010463967.1

7. 2-oxo-hept-3-ene-1,7-dioate hydratase, EC 4.2.1.-
   H2O + 2-Oxohept-3-ene-1,7-dioate -> 2,4-Dihydroxyhept-2-enedioate  (cytosol)
   Genes: WP_010461930.1

Genes: WP_010462666.1, WP_010460995.1, WP_010463967.1, WP_010458928.1, WP_010466284.1, WP_010461930.1